(S)-allantoin degradation in Cryptosporangium arvum DSM 44712

Class: Nitrogen metabolism. Proteins placed by automatic annotation (unreviewed entries).

Sub-pathway: (S)-ureidoglycolate from allantoate (aminidohydrolase route)
Step 1 of 1: allantoicase (EC 3.5.3.4). Genes: alc (CryarDRAFT_1269, A0A010YYB3)
  allantoate + H2O = (S)-ureidoglycolate + urea [RHEA:11016]
